Organism: Cardiobacterium valvarum. Proteins placed by automatic annotation (unreviewed entries).

Member: UDP-glucose 4-epimerase (EC 5.1.3.2). Genes: galE (NCTC13294_01844, A0A381EBJ6)
  UDP-alpha-D-glucose = UDP-alpha-D-galactose [RHEA:22168]

Pathway: galactose metabolism (carbohydrate metabolism) in Cardiobacterium valvarum.
